Glycosphingolipid biosynthesis - ganglio series - Morus notabilis
KEGG pathway mnt00604
Organism: Morus notabilis (Eukaryotes > Plants > Eudicots > Mulberry family)
Projected from a reference pathway through KEGG orthologs, so not all of it need apply to this organism.
Only part of this genome's gene assignments is listed here.
Class: Metabolism > Glycan biosynthesis and metabolism

Reactions:
  GM1 => GM2. GM1 + H2O <=> GM2 + D-Galactose (R06010, EC 3.2.1.23). Catalysed by beta-galactosidase: 21388590.
  GM2 => GM3. GM2 + H2O <=> GM3 + N-Acetyl-D-galactosamine (R06004, EC 3.2.1.52). Catalysed by hexosaminidase: 21387269, 21388111, 21408118.
